Organism: Phytomonospora endophytica. Proteins placed by automatic annotation (unreviewed entries).

Sub-pathway: 2-amino-4-hydroxy-6-hydroxymethyl-7,8-dihydropteridine diphosphate from 7,8-dihydroneopterin triphosphate
Step 3 of 4: dihydroneopterin aldolase (EC 4.1.2.25). Genes: HNR73_006930 (A0A841FNZ7)
  7,8-dihydroneopterin = 6-hydroxymethyl-7,8-dihydropterin + glycolaldehyde [RHEA:10540]
Step 4 of 4: 2-amino-4-hydroxy-6-hydroxymethyldihydropteridine diphosphokinase (EC 2.7.6.3). Genes: HNR73_006929 (A0A841G4J9)
  6-hydroxymethyl-7,8-dihydropterin + ATP = (7,8-dihydropterin-6-yl)methyl diphosphate + AMP + H(+) [RHEA:11412]

Sub-pathway: 7,8-dihydrofolate from 2-amino-4-hydroxy-6-hydroxymethyl-7,8-dihydropteridine diphosphate and 4-aminobenzoate
Step 1 of 2: dihydropteroate synthase (EC 2.5.1.15). Genes: HNR73_006956 (A0A841G086)
  (7,8-dihydropterin-6-yl)methyl diphosphate + 4-aminobenzoate = 7,8-dihydropteroate + diphosphate [RHEA:19949]

Pathway: tetrahydrofolate biosynthesis (cofactor biosynthesis) in Phytomonospora endophytica.
